Glycolysis / Gluconeogenesis in Staphylothermus hellenicus DSM 12710
Subsystem of KBase model GCF_000092465.1, a genome-scale metabolic model of Staphylothermus hellenicus DSM 12710. It holds 16 reactions and 16 genes.
The model file names no subsystems; reactions are grouped by the subsystem or pathway that their identifiers have in BiGG, VMH, KEGG or MetaCyc, so a group may be only a fragment of its pathway.

reaction | equation | compartment | EC | gene rule | PMID
Acetate:CoA ligase (ADP-forming) | ATP + CoA + Acetate <=> ADP + Phosphate + Acetyl-CoA | cytosol | 6.2.1.13 | (SHELL_RS05890 and acs [SHELL_RS01770]) or SHELL_RS05885 | -
ATP:pyruvate 2-O-phosphotransferase | ATP + Pyruvate <=> ADP + Phosphoenolpyruvate + H+ | cytosol | 2.7.1.40 | pyk [SHELL_RS07715] | -
2-phospho-D-glycerate hydro-lyase (phosphoenolpyruvate-forming) | 2-Phospho-D-glycerate <=> H2O + Phosphoenolpyruvate | cytosol | 4.2.1.11 | eno [SHELL_RS05705] | -
glycogen synthase (ADPGlc) | ADPglucose + glycogen(n-1) <=> ADP + Glycogen | cytosol | 2.4.1.21 | SHELL_RS05120 | -
ATP:beta-D-glucose 6-phosphotransferase | ATP + beta-D-Glucose <=> ADP + H+ + beta-D-Glucose 6-phosphate | cytosol | 2.7.1.1, 2.7.1.2 | SHELL_RS04520 | -
beta-D-Glucose 6-phosphate ketol-isomerase | beta-D-Glucose 6-phosphate <=> D-fructose-6-phosphate | cytosol | 5.3.1.9 | SHELL_RS06375 | -
2-Phospho-D-glycerate 2,3-phosphomutase | 2-Phospho-D-glycerate <=> 3-Phosphoglycerate | cytosol | 5.4.2.1, 5.4.2.11, 5.4.2.12 | apgM [SHELL_RS02365] | -
D-glyceraldehyde-3-phosphate:ferredoxin oxidoreductase | H2O + Glyceraldehyde3-phosphate + Oxidizedferredoxin <=> 3 H+ + 3-Phosphoglycerate + Reducedferredoxin | cytosol | 1.2.7.5, 1.2.7.6 | SHELL_RS04025 | -
ATP:3-phospho-D-glycerate 1-phosphotransferase | ATP + 3-Phosphoglycerate <=> ADP + 1,3-Bisphospho-D-glycerate | cytosol | 2.7.2.3 | SHELL_RS02865 | -
D-Glyceraldehyde-3-phosphate:NAD+ oxidoreductase(phosphorylating) | NAD + Phosphate + Glyceraldehyde3-phosphate <=> NADH + H+ + 1,3-Bisphospho-D-glycerate | cytosol | 1.2.1.12, 1.2.1.59 | SHELL_RS02860 | -
D-Glyceraldehyde-3-phosphate:NADP+ oxidoreductase(phosphorylating) | NADPH + H+ + 1,3-Bisphospho-D-glycerate => NADP + Phosphate + Glyceraldehyde3-phosphate | cytosol | 1.2.1.13, 1.2.1.59 | SHELL_RS02860 | -
D-glyceraldehyde-3-phosphate aldose-ketose-isomerase | Glyceraldehyde3-phosphate <=> Glycerone-phosphate | cytosol | 5.3.1.1 | tpiA [SHELL_RS07705] | -
Ethanol:NAD+ oxidoreductase | NAD + Ethanol <=> NADH + H+ + Acetaldehyde | cytosol | 1.1.1.1, 1.1.1.71 | SHELL_RS03795 and SHELL_RS06895 | -
pyruvate:thiamin diphosphate acetaldehydetransferase (decarboxylating) | Pyruvate + TPP + H+ => CO2 + 2-Hydroxyethyl-ThPP | cytosol | 1.2.4.1, 2.2.1.6, 4.1.1.1 | SHELL_RS07400 | -
alpha-D-Glucose 1-phosphate 1,6-phosphomutase | D-glucose-6-phosphate => Glucose-1-phosphate | cytosol | 5.4.2.2, 5.4.2.5 | - | -
Acetaldehyde:NADP+ oxidoreductase | NADPH + Acetate + 2 H+ => H2O + NADP + Acetaldehyde | cytosol | 1.2.1.3, 1.2.1.4, 1.2.1.5 | - | -